One subsystem of EMBL GEMs Leptospira weilii serovar Topaz str LT2116, a genome-scale metabolic model of Leptospira weilii serovar Topaz str LT2116: 8 reactions and 5 genes.
The model file names no subsystems; reactions are grouped by the subsystem or pathway that their identifiers have in BiGG, VMH, KEGG or MetaCyc, so a group may be only a fragment of its pathway.

reaction | equation | compartment | EC | gene rule | PMID
Futalosine synthase | Chorismate + H+ + IMP + Phosphoenolpyruvate → CO2 + 2 Phosphate + Pyruvate + Futalosine | cytosol | - | WP_004505772.1 | -
Futalosine hydrolase | H2O + Futalosine → Hypoxanthine + De-hypoxanthine futalosine | cytosol | 3.2.2.26 | - | -
Dehypoxanthinylfutalosine cyclase | 2 S-Adenosyl-L-methionine + 2 Flavodoxin reduced + De-hypoxanthine futalosine → 2 5'-Deoxyadenosine + 2 Flavodoxin semi oxidized + 2 L-Methionine + Cyclic de-hypoxanthine futalosine | cytosol | - | WP_004506358.1 | -
1,4-dihydroxy-6-naphthoate synthase | Cyclic de-hypoxanthine futalosine → 1,4-Dihydroxy-2-naphthoate + D-Glyceraldehyde | cytosol | - | WP_004507532.1 | -
Hydroxymethylpyrimidine kinase (CTP) | 4-Amino-5-hydroxymethyl-2-methylpyrimidine + CTP → 4-Amino-2-methyl-5-phosphomethylpyrimidine + CDP + H+ | cytosol | - | WP_004505654.1 | -
Hydroxymethylpyrimidine kinase (UTP) | 4-Amino-5-hydroxymethyl-2-methylpyrimidine + UTP → 4-Amino-2-methyl-5-phosphomethylpyrimidine + H+ + UDP | cytosol | - | WP_004505654.1 | -
Hydroxymethylpyrimidine kinase (GTP) | 4-Amino-5-hydroxymethyl-2-methylpyrimidine + GTP → 4-Amino-2-methyl-5-phosphomethylpyrimidine + GDP + H+ | cytosol | - | WP_004505654.1 | -
Phosphopantothenate-cysteine ligase | D-4'-Phosphopantothenate + CTP + L-Cysteine → N-((R)-4-Phosphopantothenoyl)-L-cysteine + CDP + H+ + Phosphate | cytosol | 6.3.2.5 | WP_004508190.1 | -

Genes: WP_004507532.1, WP_004506358.1, WP_004505772.1, WP_004505654.1, WP_004508190.1

Subsystem: Vitamins and Cofactor Biosynthesis